A KEGG organism pathway
Organism: Paraglaciecola sp. T6c (Prokaryotes > Bacteria > other Gammaproteobacteria > Paraglaciecola)
Projected from a reference pathway through KEGG orthologs, so not all of it need apply to this organism.

Reaction sequence 1
(1) L-Glutamate => gamma-L-Glutamyl-L-cysteine. ATP + L-Glutamate + L-Cysteine <=> ADP + Orthophosphate + gamma-L-Glutamyl-L-cysteine (R00894, EC 6.3.2.2). Catalysed by glutamate---cysteine ligase: Patl_1366.
(2) gamma-L-Glutamyl-L-cysteine => Glutathione. ATP + gamma-L-Glutamyl-L-cysteine + Glycine <=> ADP + Orthophosphate + Glutathione (R00497, EC 6.3.2.3). Catalysed by glutathione synthase: Patl_1152.

Further reactions
5-Oxoproline => L-Glutamate. ATP + 5-Oxoproline + 2 H2O <=> ADP + Orthophosphate + L-Glutamate (R00251, EC 3.5.2.9). Catalysed by 5-oxoprolinase (ATP-hydrolysing): Patl_3814.
NADPH + Glutathione disulfide => NADP+ + Glutathione. 2 Glutathione + NADP+ <=> Glutathione disulfide + NADPH + H+ (R00115, EC 1.8.1.7). Catalysed by glutathione reductase (NADPH): Patl_4206.
Glutathione => Glutathione disulfide. Hydrogen peroxide + 2 Glutathione <=> Glutathione disulfide + 2 H2O (R00274, EC 1.11.1.9). Catalysed by glutathione peroxidase: Patl_2176, Patl_2526.
Glutathione => Cys-Gly + L-Glutamate. Glutathione + H2O <=> Cys-Gly + L-Glutamate (R00494, EC 3.4.19.13). Catalysed by gamma-glutamyltranspeptidase / glutathione hydrolase: Patl_1885, Patl_3459.
Cys-Gly => Glycine + L-Cysteine. Cys-Gly + H2O <=> L-Cysteine + Glycine (R00899, EC 3.4.11.1, 3.4.11.2, 3.4.11.23). Catalysed by leucyl aminopeptidase: Patl_3562; aminopeptidase N: Patl_1996; PepB aminopeptidase: Patl_3939.
Glutathione + L-Amino acid => (5-L-Glutamyl)-L-amino acid + Cys-Gly. Glutathione + L-Amino acid <=> Cys-Gly + (5-L-Glutamyl)-L-amino acid (R01262, EC 2.3.2.2). Catalysed by gamma-glutamyltranspeptidase / glutathione hydrolase: Patl_1885, Patl_3459.
RX + Glutathione => R-S-Glutathione. RX + Glutathione <=> Halide + R-S-Glutathione (R03522, EC 2.5.1.18). Catalysed by glutathione S-transferase: Patl_0196, Patl_0872, Patl_1128, Patl_2760, Patl_3824, Patl_3957, Patl_4128.
R-S-Glutathione => R-S-Cysteinylglycine + L-Glutamate. R-S-Glutathione + H2O <=> R-S-Cysteinylglycine + L-Glutamate (R03916, EC 2.3.2.2). Catalysed by gamma-glutamyltranspeptidase / glutathione hydrolase: Patl_1885, Patl_3459.
R-S-Cysteinylglycine => S-Substituted L-cysteine + Glycine. R-S-Cysteinylglycine + H2O <=> S-Substituted L-cysteine + Glycine (R04951, EC 3.4.11.1, 3.4.11.2, 3.4.11.23). Catalysed by leucyl aminopeptidase: Patl_3562; aminopeptidase N: Patl_1996; PepB aminopeptidase: Patl_3939.
Glutathione => Glutathione disulfide. 2 Glutathione + ROOH <=> Glutathione disulfide + H2O + ROH (R12578, EC 1.11.1.27). Catalysed by glutathione-dependent peroxiredoxin: Patl_3338; glutaredoxin/glutathione-dependent peroxiredoxin: Patl_0356.
NADP+ => NADPH. Isocitrate + NADP+ <=> 2-Oxoglutarate + CO2 + NADPH + H+ (R00267, EC 1.1.1.42). Catalysed by isocitrate dehydrogenase: Patl_2377.
NADP+ => NADPH. 6-Phospho-D-gluconate + NADP+ <=> D-Ribulose 5-phosphate + CO2 + NADPH + H+ (R01528, EC 1.1.1.44). Catalysed by 6-phosphogluconate dehydrogenase: Patl_2110.
NADP+ => NADPH. beta-D-Glucose 6-phosphate + NADP+ <=> D-Glucono-1,5-lactone 6-phosphate + NADPH + H+ (R02736, EC 1.1.1.363, 1.1.1.49). Catalysed by glucose-6-phosphate 1-dehydrogenase: Patl_0970.

The pathway described above: Glutathione metabolism - Paraglaciecola sp. T6c
KEGG pathway pat00480
Class: Metabolism > Metabolism of other amino acids

Modules complete in this genome
Glutathione biosynthesis, glutamate => glutathione (M00118)
